Isopentenyl diphosphate biosynthesis via DXP pathway in Halomonas aestuarii

Class: Isoprenoid biosynthesis. Proteins placed by automatic annotation (unreviewed entries).

Sub-pathway: isopentenyl diphosphate from 1-deoxy-D-xylulose 5-phosphate
Step 1 of 6: 1-deoxy-D-xylulose-5-phosphate reductoisomerase (EC 1.1.1.267). Genes: dxr (BOX17_09970, A0A1J0VKL4)
  2-C-methyl-D-erythritol 4-phosphate + NADP(+) = 1-deoxy-D-xylulose 5-phosphate + NADPH + H(+) [RHEA:13717]
Step 2 of 6: 2-C-methyl-D-erythritol 4-phosphate cytidylyltransferase (EC 2.7.7.60). Genes: ispD (BOX17_03815, A0A1J0VKB3)
  2-C-methyl-D-erythritol 4-phosphate + CTP + H(+) = 4-CDP-2-C-methyl-D-erythritol + diphosphate [RHEA:13429]
Step 3 of 6: 4-(cytidine 5'-diphospho)-2-C-methyl-D-erythritol kinase (EC 2.7.1.148). Genes: ispE (BOX17_02190, A0A1J0VCZ8)
  4-CDP-2-C-methyl-D-erythritol + ATP = 4-CDP-2-C-methyl-D-erythritol 2-phosphate + ADP + H(+) [RHEA:18437]
Step 4 of 6: 2-C-methyl-D-erythritol 2,4-cyclodiphosphate synthase (EC 4.6.1.12). Genes: ispF (BOX17_03810, A0A1J0VKB6)
  4-CDP-2-C-methyl-D-erythritol 2-phosphate = 2-C-methyl-D-erythritol 2,4-cyclic diphosphate + CMP [RHEA:23864]
Step 5 of 6: (E)-4-hydroxy-3-methylbut-2-enyl-diphosphate synthase (flavodoxin) (EC 1.17.7.3). Genes: ispG (BOX17_05380, A0A1J0VEJ5)
  (2E)-4-hydroxy-3-methylbut-2-enyl diphosphate + oxidized [flavodoxin] + H2O + 2 H(+) = 2-C-methyl-D-erythritol 2,4-cyclic diphosphate + reduced [flavodoxin] [RHEA:43604]
Step 6 of 6: 4-hydroxy-3-methylbut-2-enyl diphosphate reductase (EC 1.17.7.4). Genes: ispH (BOX17_09395, A0A1J0VGL1)
  isopentenyl diphosphate + 2 oxidized [2Fe-2S]-[ferredoxin] + H2O = (2E)-4-hydroxy-3-methylbut-2-enyl diphosphate + 2 reduced [2Fe-2S]-[ferredoxin] + 2 H(+) [RHEA:24488]
  dimethylallyl diphosphate + 2 oxidized [2Fe-2S]-[ferredoxin] + H2O = (2E)-4-hydroxy-3-methylbut-2-enyl diphosphate + 2 reduced [2Fe-2S]-[ferredoxin] + 2 H(+) [RHEA:24825]
